Organism: Odoribacter laneus YIT 12061
Category: Metabolite Pathway / Metabolic
Propagated by homology from SMP0002110

## Proteins
ATP-dependent 6-phosphofructokinase; Carbohydrate kinase; Fructose-bisphosphate aldolase; Pyruvate dehydrogenase

## Genes in the diagram
pfkA, HMPREF9449_01562, HMPREF9449_02215

## Compounds and other labels in the diagram
Adenosine diphosphate; Adenosine triphosphate; D-Erythrose 4-phosphate; D-Sedoheptulose 7-phosphate; Glycerone phosphate; Hydrogen Ion; Phosphate; Protein; Sedoheptulose 1,7-bisphosphate

## Description
Sedoheptulose bisphospate bypass pathway demonstrates a series of reaction that form D-Erythrose 4-phosphate for pentose phosphate pathway and glycerone phosphate for glycolysis and pyruvate dehydrogenase pathway. D-Sedoheptulose 7-phosphate is obtained from pentose phosphate pathway, which later converted to sedoheptulose 1,7-bisphosphate via 6-phosphofructokinase-1. Fructose-bisphosphate aldolase class 2 catalyzes sedoheptulose 1,7-bisphosphate to form D-Erythrose 4-phosphate and pyruvate dehydrogenase.

Pathway: Sedoheptulose Bisphosphate Bypass (SMP0487183)